MapMan bin: Phytohormone action > gibberellin > perception and signal transduction > substrate adaptor of SCF ubiquitin ligase (SLY)
Species: Triticum aestivum
Database: MapMan bin assignment (PLAZA 5.0)
Identifier: 11.6.2.3
Parent bin: Phytohormone action > gibberellin > perception and signal transduction

Genes assigned to this bin (8):
LOC100037602, LOC123060031, LOC123068510, LOC123068514, LOC123081693, LOC123095124, LOC123100208, TraesCS3A03G0116100
